Styrene degradation - Clostridium saccharolyticum WM1
KEGG pathway csh00643
Organism: Clostridium saccharolyticum WM1 (Prokaryotes > Bacteria > Clostridia > Lacrimispora)
The steps and any description are KEGG's general ones. This genome's genes are matched to them by orthology.
Class: Metabolism > Xenobiotics biodegradation and metabolism

Reactions:
  Acrylic acid => Propenoyl-CoA. Acetyl-CoA + Acrylic acid <=> Acetate + Propenoyl-CoA (R05509, EC 2.8.3.12). Catalysed by glutaconate CoA-transferase, subunit A: Closa_1828; glutaconate CoA-transferase, subunit B: Closa_1829.
  Acrylamide => Acrylic acid. Acrylic acid + Ammonia <=> Acrylamide + H2O (R05551, EC 3.5.1.4). Catalysed by amidase: Closa_2302.
  2-Phenylacetamide => Phenylacetic acid. 2-Phenylacetamide + H2O <=> Phenylacetic acid + Ammonia (R02540, EC 3.5.1.4). Catalysed by amidase: Closa_2302.
